Organism: Galbibacter BG1, genome GCF_013391805.1 (Bacteroidota); 10 of 11 orthologous groups of one pathway present.

- PrsA, Phosphoribosylpyrophosphate synthetase (COG0462; EC 2.7.6.1): HX109_RS00570 (WP_178949284.1, 280 aa), HX109_RS07965 (WP_178950907.1, 313 aa)
  D-ribose 5-phosphate + ATP = 5-phospho-alpha-D-ribose 1-diphosphate + AMP + H(+)
- HisG, ATP phosphoribosyltransferase (COG0040; EC 2.4.2.17): HX109_RS14745 (WP_178953371.1, 287 aa)
  1-(5-phospho-beta-D-ribosyl)-ATP + diphosphate = 5-phospho-alpha-D-ribose 1-diphosphate + ATP
- HisI2, Phosphoribosyl-ATP pyrophosphohydrolase (COG0140; EC 3.6.1.31): HX109_RS14705 (WP_178953355.1, 198 aa)
  1-(5-phospho-beta-D-ribosyl)-ATP + H2O = 1-(5-phospho-beta-D-ribosyl)-5'-AMP + diphosphate + H(+)
- HisI1, Phosphoribosyl-AMP cyclohydrolase (COG0139; EC 3.5.4.19): HX109_RS14705 (WP_178953355.1, 198 aa)
  1-(5-phospho-beta-D-ribosyl)-5'-AMP + H2O = 1-(5-phospho-beta-D-ribosyl)-5-[(5-phospho-beta-D-ribosylamino)methylideneamino]imidazole-4-carboxamide
- HisA, Phosphoribosylformimino-5-aminoimidazole carboxamide ribonucleotide (ProFAR) isomerase (COG0106; EC 5.3.1.16): HX109_RS14720 (WP_178953361.1, 241 aa)
  1-(5-phospho-beta-D-ribosyl)-5-[(5-phospho-beta-D-ribosylamino)methylideneamino]imidazole-4-carboxamide = 5-[(5-phospho-1-deoxy-D-ribulos-1-ylimino)methylamino]-1-(5-phospho-beta-D-ribosyl)imidazole-4-carboxamide
- HisF, Imidazole glycerol-phosphate, synthase subunit (COG0107; EC 4.3.2.10): HX109_RS14710 (WP_178953357.1, 251 aa)
  5-[(5-phospho-1-deoxy-D-ribulos-1-ylimino)methylamino]-1-(5-phospho-beta-D-ribosyl)imidazole-4-carboxamide + L-glutamine = D-erythro-1-(imidazol-4-yl)glycerol 3-phosphate + 5-amino-1-(5-phospho-beta-D-ribosyl)imidazole-4-carboxamide + L-glutamate + H(+)
- HisH, Imidazole glycerol-phosphate synthase, glutamine amidotransferase subunit (COG0118; EC 4.3.2.10): HX109_RS14725 (WP_178953363.1, 200 aa)
  5-[(5-phospho-1-deoxy-D-ribulos-1-ylimino)methylamino]-1-(5-phospho-beta-D-ribosyl)imidazole-4-carboxamide + L-glutamine = D-erythro-1-(imidazol-4-yl)glycerol 3-phosphate + 5-amino-1-(5-phospho-beta-D-ribosyl)imidazole-4-carboxamide + L-glutamate + H(+)
- HisB2, Imidazole glycerol-phosphate dehydratase (COG0131; EC 4.2.1.19): HX109_RS14730 (WP_178953365.1, 378 aa)
  D-erythro-1-(imidazol-4-yl)glycerol 3-phosphate = 3-(imidazol-4-yl)-2-oxopropyl phosphate + H2O
- HisB1/GmhB, Histidinol phosphatase, HAD superfamily (COG0241; EC 3.1.3.15): HX109_RS14730 (WP_178953365.1, 378 aa)
  L-histidinol phosphate + H2O = L-histidinol + phosphate
- HisD, Histidinol dehydrogenase (COG0141; EC 1.1.1.23): HX109_RS14740 (WP_178953369.1, 427 aa)
  L-histidinol + 2 NAD(+) + H2O = L-histidine + 2 NADH + 3 H(+)
Not found in this genome: HIS2 (COG1387)

Pathway or system: Histidine biosynthesis.
